Pathway: Ubiquinone and other terpenoid-quinone biosynthesis - Caenorhabditis briggsae (nematode)
KEGG pathway cbr00130
Organism: Caenorhabditis briggsae (nematode) (Eukaryotes > Animals > other Ecdysozoa > Nematodes)
Projected from a reference pathway through KEGG orthologs, so not all of it need apply to this organism.
Class: Metabolism > Metabolism of cofactors and vitamins

Ubiquinone (UQ), also called coenzyme Q, and plastoquinone (PQ) are electron carriers in oxidative phosphorylation and photosynthesis, respectively. The quinoid nucleus of ubiquinone is derived from the shikimate pathway; 4-hydroxybenzoate is directly formed from chorismate in bacteria, while it can be formed from either chorismate or tyrosine in yeast. The following biosynthesis of terpenoid moiety involves reactions of prenylation, decarboxylation, and three hydroxylations alternating with three methylations. The order of these reactions are somewhat different between bacteria and yeast. Phylloquinone (vitamin K1), menaquinone (vitamin K2), and tocopherol (vitamin E) are fat-soluble vitamins. Phylloquinone is a compound present in all photosynthetic plants serving as a cofactor for photosystem I-mediated electron transport. Menaquinone is an obligatory component of the electron-transfer pathway in bacteria.

Ubiquinone biosynthesis, eukaryotes, 4-hydroxybenzoate + polyprenyl-PP => ubiquinone (module M00128, complete in this genome)
Step 1: 4-Hydroxybenzoate + all-trans-Polyprenyl diphosphate => 4-Hydroxy-3-polyprenylbenzoate. all-trans-Polyprenyl diphosphate + 4-Hydroxybenzoate <=> 4-Hydroxy-3-polyprenylbenzoate + Diphosphate (R05000, EC 2.5.1.39). Catalysed by 4-hydroxybenzoate polyprenyltransferase: Cbr-coq-2 (CBG_16481).
Step 2: 4-Hydroxy-3-polyprenylbenzoate => 3,4-Dihydroxy-5-polyprenylbenzoate. 4-Hydroxy-3-polyprenylbenzoate + 2 Reduced [2Fe-2S] ferredoxin + Oxygen + 2 H+ <=> 3,4-Dihydroxy-5-polyprenylbenzoate + 2 Oxidized [2Fe-2S] ferredoxin + H2O (R08770, EC 1.14.15.45). Catalysed by 4-hydroxy-3-polyprenylbenzoate 5-hydroxylase / 2-methoxy-6-polyprenylphenol 4-hydroxylase: Cbr-coq-6 (CBG_19254).
Step 3: 3,4-Dihydroxy-5-polyprenylbenzoate => 3-Methoxy-4-hydroxy-5-polyprenylbenzoate. 3,4-Dihydroxy-5-polyprenylbenzoate + S-Adenosyl-L-methionine <=> 3-Methoxy-4-hydroxy-5-polyprenylbenzoate + S-Adenosyl-L-homocysteine (R08771, EC 2.1.1.114). Catalysed by polyprenyldihydroxybenzoate methyltransferase / 3-demethylubiquinol 3-O-methyltransferase: Cbr-coq-3 (CBG_21513).
Step 4: 3-Methoxy-4-hydroxy-5-polyprenylbenzoate => 2-Polyprenyl-6-methoxyphenol. 3-Methoxy-4-hydroxy-5-polyprenylbenzoate <=> 2-Polyprenyl-6-methoxyphenol + CO2 (R08772, EC 4.1.1.130). Catalysed by 4-hydroxy-3-methoxy-5-polyprenylbenzoate decarboxylase: Cbr-coq-4.1 (CBG_11976).
Step 5: 2-Polyprenyl-6-methoxyphenol => 2-Methoxy-6-all-trans-polyprenyl-1,4-benzoquinol. 2-Polyprenyl-6-methoxyphenol + 2 Reduced [2Fe-2S] ferredoxin + Oxygen + 2 H+ <=> 2-Methoxy-6-all-trans-polyprenyl-1,4-benzoquinol + 2 Oxidized [2Fe-2S] ferredoxin + H2O (R13426, EC 1.14.15.46). Catalysed by 4-hydroxy-3-polyprenylbenzoate 5-hydroxylase / 2-methoxy-6-polyprenylphenol 4-hydroxylase: Cbr-coq-6.
Step 6: 2-Methoxy-6-all-trans-polyprenyl-1,4-benzoquinol => 5-Methoxy-2-methyl-3-(all-trans-polyprenyl)benzene-1,4-diol. S-Adenosyl-L-methionine + 2-Methoxy-6-all-trans-polyprenyl-1,4-benzoquinol <=> S-Adenosyl-L-homocysteine + 5-Methoxy-2-methyl-3-(all-trans-polyprenyl)benzene-1,4-diol (R09737, EC 2.1.1.201). Catalysed by 2-methoxy-6-polyprenyl-1,4-benzoquinol methylase: Cbr-coq-5 (CBG_12254).
Step 7: 5-Methoxy-2-methyl-3-(all-trans-polyprenyl)benzene-1,4-diol <=> 2-Polyprenyl-3-methyl-6-methoxy-1,4-benzoquinone. Reaction R13456. No gene is listed for this step.
Step 8: 2-Polyprenyl-3-methyl-6-methoxy-1,4-benzoquinone => 2-Polyprenyl-3-methyl-5-hydroxy-6-methoxy-1,4-benzoquinone. 2-Polyprenyl-3-methyl-6-methoxy-1,4-benzoquinone + NADH + Oxygen <=> 2-Polyprenyl-3-methyl-5-hydroxy-6-methoxy-1,4-benzoquinone + NAD+ + H2O (R13408, EC 1.14.13.253). Catalysed by 3-demethoxyubiquinone 3-hydroxylase (NADH): Cbr-clk-1 (CBG_21190).
Step 9: 2-Polyprenyl-3-methyl-5-hydroxy-6-methoxy-1,4-benzoquinone <=> Ubiquinone. 2-Polyprenyl-3-methyl-5-hydroxy-6-methoxy-1,4-benzoquinone + S-Adenosyl-L-methionine <=> Ubiquinone + S-Adenosyl-L-homocysteine (R08781, EC 2.1.1.64). Catalysed by polyprenyldihydroxybenzoate methyltransferase / 3-demethylubiquinol 3-O-methyltransferase: Cbr-coq-3.

Further reactions
  5-Methoxy-2-methyl-3-(all-trans-polyprenyl)benzene-1,4-diol => 3-Demethylubiquinol. 5-Methoxy-2-methyl-3-(all-trans-polyprenyl)benzene-1,4-diol + Reduced acceptor + Oxygen <=> 3-Demethylubiquinol + Acceptor + H2O (R12067, EC 1.14.99.60). Catalysed by 3-demethoxyubiquinol 3-hydroxylase: Cbr-clk-1.
  Links 2-Polyprenyl-3-methyl-6-methoxy-1,4-benzoquinone and 2-Polyprenyl-3-methyl-5-hydroxy-6-methoxy-1,4-benzoquinone. 2-Polyprenyl-3-methyl-6-methoxy-1,4-benzoquinone + Reduced acceptor + Oxygen <=> 2-Polyprenyl-3-methyl-5-hydroxy-6-methoxy-1,4-benzoquinone + Acceptor + H2O (R08775, EC 1.14.13.-). Catalysed by 3-demethoxyubiquinol 3-hydroxylase: Cbr-clk-1.
  L-Tyrosine => 3-(4-Hydroxyphenyl)pyruvate. L-Tyrosine + 2-Oxoglutarate <=> 3-(4-Hydroxyphenyl)pyruvate + L-Glutamate (R00734, EC 2.6.1.5). Catalysed by tyrosine aminotransferase: Cbr-tatn-1 (CBG_07591).
  3-(4-Hydroxyphenyl)pyruvate => Homogentisate. 3-(4-Hydroxyphenyl)pyruvate + Oxygen <=> Homogentisate + CO2 (R02521, EC 1.13.11.27). Catalysed by 4-hydroxyphenylpyruvate dioxygenase: CBG_14622, Cbr-hpd-1 (CBG_18361).
  4-Coumarate => p-Coumaroyl-CoA. ATP + 4-Coumarate + CoA <=> AMP + Diphosphate + p-Coumaroyl-CoA (R01616, EC 6.2.1.12). Catalysed by 4-coumarate--CoA ligase: CBG_19807.
  2-Hexaprenyl-3-methyl-5-hydroxy-6-methoxy-1,4-benzoquinone => Ubiquinone. 2-Hexaprenyl-3-methyl-5-hydroxy-6-methoxy-1,4-benzoquinone + S-Adenosyl-L-methionine <=> Ubiquinone-6 + S-Adenosyl-L-homocysteine (R02175, EC 2.1.1.64). Catalysed by polyprenyldihydroxybenzoate methyltransferase / 3-demethylubiquinol 3-O-methyltransferase: Cbr-coq-3.
  S-Adenosyl-L-methionine + 3-Demethylubiquinone-9 <=> S-Adenosyl-L-homocysteine + Ubiquinone-9 (R07235, EC 2.1.1.64). Catalysed by polyprenyldihydroxybenzoate methyltransferase / 3-demethylubiquinol 3-O-methyltransferase: Cbr-coq-3.
  2-Polyprenyl-6-methoxyphenol + Oxygen <=> 2-Polyprenyl-6-methoxy-1,4-benzoquinone + H2O (R08773, EC 1.14.13.-). Catalysed by 4-hydroxy-3-polyprenylbenzoate 5-hydroxylase / 2-methoxy-6-polyprenylphenol 4-hydroxylase: Cbr-coq-6.
  2-Polyprenyl-6-methoxy-1,4-benzoquinone + S-Adenosyl-L-methionine <=> 2-Polyprenyl-3-methyl-6-methoxy-1,4-benzoquinone + S-Adenosyl-L-homocysteine (R08774). Catalysed by 2-methoxy-6-polyprenyl-1,4-benzoquinol methylase: Cbr-coq-5.

Compounds on the reference map, across all species
L-Tyrosine; 4-Hydroxybenzoate; p-Coumaroyl-CoA; Chorismate; Geranyl diphosphate; Geranylgeranyl diphosphate; Ubiquinol; Ubiquinone; trans-Cinnamate; Homogentisate; 4-Coumarate; Menaquinone; Isochorismate; 3-(4-Hydroxyphenyl)pyruvate; Phylloquinone; alpha-Tocopherol; gamma-Tocopherol; 2-Succinylbenzoate; 4-Hydroxybenzoyl-CoA; 2-Succinylbenzoyl-CoA; Phylloquinol; 1,4-Dihydroxy-2-naphthoate; (R)-3-(4-Hydroxyphenyl)lactate; 4-(beta-D-Glucosyloxy)benzoate; all-trans-Nonaprenyl diphosphate; Phytyl diphosphate; 2-Polyprenylphenol; (1R,6R)-6-Hydroxy-2-succinylcyclohexa-2,4-diene-1-carboxylate; Menaquinol; all-trans-Polyprenyl diphosphate; 4-Hydroxy-3-polyprenylbenzoate; Vitamin K1 epoxide; Spirodilactone; Geranylhydroquinone; 2-Phytyl-1,4-naphthoquinone; delta-Tocopherol; beta-Tocopherol; alpha-Tocotrienol; beta-Tocotrienol; gamma-Tocotrienol; delta-Tocotrienol; 1,4-Dihydroxy-2-naphthoyl-CoA; 2-Methyl-6-phytylquinol; 2,3-Dimethyl-5-phytylquinol; 2-Succinyl-5-enolpyruvyl-6-hydroxy-3-cyclohexene-1-carboxylate; Plastoquinol-9; Futalosine; Dehypoxanthine futalosine; Cyclic dehypoxanthine futalosine; 1,4-Dihydroxy-6-naphthoate; Shikonin; 2-Polyprenyl-6-hydroxyphenol; 2-Polyprenyl-6-methoxyphenol; 3,4-Dihydroxy-5-polyprenylbenzoate; 3-Methoxy-4-hydroxy-5-polyprenylbenzoate; 2-Polyprenyl-3-methyl-6-methoxy-1,4-benzoquinone; 2-Polyprenyl-3-methyl-5-hydroxy-6-methoxy-1,4-benzoquinone; 2-Methyl-6-solanyl-1,4-benzoquinol; Geranyl-hydroxybenzoate; 3''-Hydroxy-geranylhydroquinone; Deoxyshikonin; Dihydroechinofuran; Dihydroshikonofuran; Demethylmenaquinol; 2-Methoxy-6-all-trans-polyprenyl-1,4-benzoquinol; 5-Methoxy-2-methyl-3-(all-trans-polyprenyl)benzene-1,4-diol; 2,3-Epoxymenaquinone; 6-Geranylgeranyl-2-methylbenzene-1,4-diol; 6-Geranylgeranyl-2,3-dimethylbenzene-1,4-diol; 3-[(1-Carboxyvinyl)oxy]benzoate; 6-Amino-6-deoxyfutalosine; Demethylphylloquinol; 3-Demethylubiquinol; 2-Carboxy-1,4-naphthoquinone

Modules complete in this genome
  Ubiquinone biosynthesis, eukaryotes, 4-hydroxybenzoate + polyprenyl-PP => ubiquinone (M00128)

Related pathways
  Oxidative phosphorylation; Phenylalanine, tyrosine and tryptophan biosynthesis; Terpenoid backbone biosynthesis
